Path2Models BMID000000140726: Glyoxylate and dicarboxylate metabolism
Organism: Thalassiosira pseudonana CCMP1335
18 reactions and 22 genes.
The model assigns no subsystems; reactions are grouped by the KEGG pathway of their KEGG reaction, so a group may be only a fragment of its pathway. Arrows are two-way because the pipeline did not curate directions.

1. Acetyl-CoA:acetyl-CoA C-acetyltransferase (MNXR341_i), EC 2.3.1.16, 2.3.1.9
   CoA + acetoacetyl-CoA(4-) <=> 2 acetyl-CoA(4-)  (intracellular)
   Genes: AAT1_1

2. acetyl-CoA:oxaloacetate C-acetyltransferase (thioester-hydrolysing) (MNXR1298_i), EC 2.3.3.1, 2.3.3.3, 4.1.3.7
   H2O + acetyl-CoA(4-) + oxaloacetate <=> H(+) + CoA + citrate  (intracellular)
   Genes: CSN1

3. acetyl-CoA:glyoxylate C-acetyltransferase (thioester-hydrolysing, carboxymethyl-forming) (MNXR3388_i), EC 2.3.3.9, 4.1.3.2
   H2O + acetyl-CoA(4-) + glyoxylate <=> H(+) + CoA + (S)-malate  (intracellular)
   Genes: THAPSDRAFT_26293

4. (S)-malate:NAD+ oxidoreductase (MNXR3464_i), EC 1.1.1.299, 1.1.1.37, 1.1.1.38
   H(+) + NADH(2-) + oxaloacetate <=> NAD(+) + (S)-malate  (intracellular)
   Genes: MDH1 or THAPS_41425

5. glycine synthase (MNXR2758_i), EC 1.4.4.2, 1.8.1.4, 2.1.2.10
   glycine + (6S)-5,6,7,8-tetrahydrofolate + NAD(+) <=> NADH(2-) + CO(2) + NH4(+) + (6R)-5,10-methylenetetrahydrofolate  (intracellular)
   Genes: GDCH or GDCT

6. 5,10-Methylenetetrahydrofolate:glycine hydroxymethyltransferase (MNXR2619_i), EC 2.1.2.1
   (6R)-5,10-methylenetetrahydrofolate + H2O + glycine <=> L-serine + (6S)-5,6,7,8-tetrahydrofolate  (intracellular)
   Genes: THAPSDRAFT_26031 or THAPSDRAFT_26190 or THAPS_269942 or GDCT

7. L-Serine:glyoxylate aminotransferase (MNXR5465_i), EC 2.6.1.45
   L-serine + glyoxylate <=> glycine + 3-hydroxypyruvate  (intracellular)
   Genes: THAPSDRAFT_26031 or THAPSDRAFT_26190 or THAPS_269942

8. Glycine:2-oxoglutarate aminotransferase (MNXR33777_i), EC 2.6.1.4, 2.6.1.44
   2-oxoglutarate + glycine <=> glyoxylate + L-glutamate  (intracellular)
   Genes: THAPSDRAFT_1310

9. L-Glutamate:ammonia ligase (ADP-forming) (MNXR32767_i), EC 6.3.1.2
   H(+) + L-glutamine zwitterion + ADP + phosphate <=> NH4(+) + ATP + L-glutamate  (intracellular)
   Genes: GLNA or GLNN

10. L-glutamate:ferredoxin oxidoreductase (transaminating) (MNXR35431_i), EC 1.4.7.1
   2 H(+) + 2 reduced ferredoxin + 2-oxoglutarate + L-glutamine zwitterion <=> 2 oxidized ferredoxin + 2 L-glutamate  (intracellular)
   Genes: glsF

11. isocitrate glyoxylate-lyase (succinate-forming) (MNXR31733_i), EC 4.1.3.1
   isocitrate(3-) <=> succinate(2-) + glyoxylate  (intracellular)
   Genes: THAPS_35523

12. Glycolate:oxygen 2-oxidoreductase (MNXR2764_i), EC 1.1.3.-, 1.1.3.15
   hydrogen peroxide + glyoxylate <=> glycolate + dioxygen  (intracellular)
   Genes: GOX

13. glycolate:NADP+ oxidoreductase (MNXR2760_i), EC 1.1.1.26, 1.1.1.79
   H(+) + NADPH + glyoxylate <=> glycolate + NADP(+)  (intracellular)
   Genes: GOX

14. Glycolate:NAD+ oxidoreductase (MNXR2759_i), EC 1.1.1.26, 1.1.1.29, 1.1.1.79
   H(+) + NADH(2-) + glyoxylate <=> glycolate + NAD(+)  (intracellular)
   Genes: GOX

15. D-Ribulose 1,5-bisphosphate oxygenase (MNXR13127_i), EC 4.1.1.-, 4.1.1.39
   2 H(+) + 3-phospho-D-glycerate + 2-phosphonatoglycolate(3-) <=> D-ribulose 1,5-bisphosphate(4-) + dioxygen  (intracellular)
   Genes: RBL or THAPSDRAFT_1672

16. (R)-Methylmalonyl-CoA CoA-carbonylmutase (MNXR3604_i), EC 5.4.99.2
   succinyl-CoA(5-) <=> (R)-methylmalonyl-CoA(5-)  (intracellular)
   Genes: MCM1

17. Propanoyl-CoA:carbon-dioxide ligase (ADP-forming) (MNXR4384_i), EC 6.4.1.3
   H(+) + (S)-methylmalonyl-CoA(5-) + ADP + phosphate <=> ATP + bicarbonate + propionyl-CoA(4-)  (intracellular)
   Genes: THAPSDRAFT_263480 or PCC1

18. N-Formyl-L-aspartate amidohydrolase (MNXR6633_i), EC 3.5.1.15, 3.5.1.8
   H2O + N-formyl-L-aspartate(2-) <=> formate + L-aspartate(1-)  (intracellular)
   Genes: THAPSDRAFT_264717